Organism: Corynebacterium heidelbergense. Proteins placed by automatic annotation (unreviewed entries).

Other members. Genes: DLJ54_08360 (A0A364V463)

Pathway: cell wall polysaccharide biosynthesis (cell wall biogenesis) in Corynebacterium heidelbergense.
